Campylobacter jejuni subsp. doylei NCTC11951
============================================

Carbohydrate-active enzymes of this genome, by CAZy family (locus or protein name [GenBank protein]).
Taxonomy ID: 32021
Lineage: cellular organisms; Bacteria; Pseudomonadati; Campylobacterota; Epsilonproteobacteria; Campylobacterales; Campylobacteraceae; Campylobacter; Campylobacter jejuni
Glycoside Hydrolases (GH) in 4 proteins; GlycosylTransferases (GT) in 27 proteins; Carbohydrate Esterases (CE) in 1 proteins; Carbohydrate-Binding Modules (CBM) in 1 proteins

GH23 (2): NCTC11951_00239 (fragment) [VEG60395.1]; NCTC11951_00895 (SlT) [VEG61628.1]
GH23+CBM50 (1): NCTC11951_00728 (MltD) [VEG61324.1]
GH73 (1): NCTC11951_01437 [VEG62306.1]
GT2 (6): NCTC11951_01204 (PglI) [VEG62074.1]; NCTC11951_01343 (Kfoc_2) [VEG62213.1]; NCTC11951_01216 (Kfoc_1) [VEG62086.1]; NCTC11951_01218 (WaaV) [VEG62088.1]; NCTC11951_01211 [VEG62081.1]; NCTC11951_01342 (HyaD) [VEG62212.1]
GT4 (4): NCTC11951_01205 (Pglh_1) [VEG62075.1]; NCTC11951_01201 (PglA) [VEG62071.1]; NCTC11951_01203 (PglJ) [VEG62073.1]; NCTC11951_01214 (Pglh_2) [VEG62084.1]
GT8 (1): NCTC11951_01217 (GspA) [VEG62087.1]
GT9 (2): NCTC11951_01209 (WaaC) [VEG62079.1]; NCTC11951_01219 (WaaF) [VEG62089.1]
GT19 (1): NCTC11951_01943 (LpxB) [VEG62792.1]
GT25 (2): NCTC11951_01215 [VEG62085.1]; NCTC11951_01220 (fragment) [VEG62090.1]
GT28 (1): NCTC11951_01101 (MurG) [VEG61971.1]
GT30 (1): NCTC11951_00779 (KdtA) [VEG61412.1]
GT51 (1): NCTC11951_00593 (PbpA) [VEG61058.1]
GT66 (1): NCTC11951_01202 (PglB) [VEG62072.1]
GT82 (1): NCTC11951_01212 (CgtA) [VEG62082.1]
GT107+GT107 (1): NCTC11951_00400 [VEG60694.1]
GT111 (1): NCTC11951_01337 [VEG62207.1]
GT119 (2): NCTC11951_00115 (MrdB) [VEG60136.1]; NCTC11951_01100 (FtsW) [VEG61970.1]
GTnc (2): NCTC11951_01344 [VEG62214.1]; NCTC11951_00315 [VEG60546.1]
CE11 (1): NCTC11951_01787 (LpxC) [VEG62637.1]